One subsystem of EMBL GEMs Thermodesulfobacterium geofontis OPF15, a genome-scale metabolic model of Thermodesulfobacterium geofontis OPF15: 35 reactions and 14 genes.
The model file names no subsystems; reactions are grouped by the subsystem or pathway that their identifiers have in BiGG, VMH, KEGG or MetaCyc, so a group may be only a fragment of its pathway.

- L-Asparagine [extracellular space] + H+ [extracellular space] ⇌ L-Asparagine [cytosol] + H+ [cytosol]. L asparagine reversible transport via proton symport, no gene assigned.
- H+ [extracellular space] + L-Citrulline [extracellular space] ⇌ L-Citrulline [cytosol] + H+ [cytosol]. Citrulline reversible transport via proton symport, no gene assigned.
- Citrate [extracellular space] + H+ [extracellular space] + Nickel [extracellular space] → Citrate [cytosol] + H+ [cytosol] + Nickel [cytosol]. Citrate transport in via Ni complex, no gene assigned.
- Co2+ [cytosol] ⇌ Co2+ [extracellular space]. Cobalt (Co+2) transport via diffusion (extracellular to cytoplasm), no gene assigned.
- Cys-Gly [extracellular space] + H+ [extracellular space] → Cys-Gly [cytosol] + H+ [cytosol]. Cys Gly transport in via symport, no gene assigned.
- Dodecanoate (n-C12:0) [periplasm] + H+ [periplasm] → Dodecanoate (n-C12:0) [cytosol] + H+ [cytosol]. Dodecanoate transport via proton symport, no gene assigned.
- ATP [cytosol] + H2O [cytosol] + Fe2+ [extracellular space] → ADP [cytosol] + Fe2+ [cytosol] + H+ [cytosol] + Phosphate [cytosol]. Iron (II) transport via ABC system, encoded by WP_013909112.1 or WP_013909184.1 or WP_013909235.1 or (WP_013909968.1 and WP_013909969.1).
- D-Glucuronate [extracellular space] + H+ [extracellular space] ⇌ D-Glucuronate [cytosol] + H+ [cytosol]. D-glucuronate transport via proton symport, reversible, no gene assigned.
- Glycine betaine [extracellular space] + H+ [extracellular space] ⇌ Glycine betaine [cytosol] + H+ [cytosol]. Glycine betaine transport via proton symport, reversible, no gene assigned.
- Phosphate [cytosol] + Glycerol 3-phosphate [extracellular space] → Glycerol 3-phosphate [cytosol] + Phosphate [extracellular space]. Glycerol-3-phosphate : phosphate antiporter, no gene assigned.
- H+ [extracellular space] + Hexadecanoate (n-C16:0) [extracellular space] → H+ [cytosol] + Hexadecanoate (n-C16:0) [cytosol]. Hexadecanoate transport via proton symport, encoded by WP_013910041.1.
- H+ [periplasm] + Hexadecanoate (n-C16:0) [periplasm] → H+ [cytosol] + Hexadecanoate (n-C16:0) [cytosol]. Hexadecanoate transport via proton symport, encoded by WP_013910041.1.
- H+ [extracellular space] + 4-Hydroxyphenylacetate [extracellular space] ⇌ H+ [cytosol] + 4-Hydroxyphenylacetate [cytosol]. Ydroxyphenylacetate transport in via proton symporter, no gene assigned.
- Indole 3 acetaldehyde [cytosol] ⇌ Indole 3 acetaldehyde [extracellular space]. Indoleacetaldehyde transport  extracellular, no gene assigned.
- H+ [extracellular space] + L-Isoleucine [extracellular space] ⇌ H+ [cytosol] + L-Isoleucine [cytosol]. L isoleucine reversible transport via proton symport, no gene assigned.
- H+ [extracellular space] + Myo-Inositol [extracellular space] ⇌ H+ [cytosol] + Myo-Inositol [cytosol]. Inositol transport in via proton symport, no gene assigned.
- H+ [extracellular space] + L-Leucine [extracellular space] ⇌ H+ [cytosol] + L-Leucine [cytosol]. L leucine reversible transport via proton symport, no gene assigned.
- ATP [cytosol] + H2O [cytosol] + Maltoheptaose [extracellular space] → ADP [cytosol] + H+ [cytosol] + Maltoheptaose [cytosol] + Phosphate [cytosol]. MALTHPabc, no gene assigned.
- H+ [extracellular space] + D-Mannose 1-phosphate [extracellular space] ⇌ H+ [cytosol] + D-Mannose 1-phosphate [cytosol]. MAN1P transport inout via proton symport, no gene assigned.
- ATP [cytosol] + H2O [cytosol] + Magnesium [extracellular space] → ADP [cytosol] + H+ [cytosol] + Magnesium [cytosol] + Phosphate [cytosol]. Magnesium transport via ABC system (EC 3.6.3.2), encoded by WP_013909636.1 or WP_013910259.1.
- ATP [cytosol] + H2O [cytosol] + Mn2+ [extracellular space] → ADP [cytosol] + H+ [cytosol] + Mn2+ [cytosol] + Phosphate [cytosol]. Manganese transport via ABC system (EC 3.6.3.35), encoded by WP_013910069.1 and WP_013910070.1.
- H+ [periplasm] + Undecaprenyl diphosphate galactose-rhamnose-mannose-abequose-acetyl [cytosol] → H+ [cytosol] + Undecaprenyl diphosphate galactose-rhamnose-mannose-abequose-acetyl [periplasm]. O-antigen unit (O5) translocase, no gene assigned.
- Undecaprenyl diphosphate galactose-rhamnose-mannose-abequose-acetyl [periplasm] → Undecaprenyl diphosphate galactose-rhamnose-mannose-abequose-acetyl [extracellular space]. O-antigen unit (O5) translocase, no gene assigned.
- H+ [extracellular space] + Octadecanoate (n-C18:0) [extracellular space] → H+ [cytosol] + Octadecanoate (n-C18:0) [cytosol]. Octadecanoate transport via proton symport, encoded by WP_013910041.1.
- H+ [periplasm] + Octadecanoate (n-C18:0) [periplasm] → H+ [cytosol] + Octadecanoate (n-C18:0) [cytosol]. Octadecanoate transport via proton symport, no gene assigned.
- H+ [periplasm] + Octadecenoate (n-C18:1) [periplasm] → H+ [cytosol] + Octadecenoate (n-C18:1) [cytosol]. Octadecenoate transport via proton symport, no gene assigned.
- H+ [extracellular space] + Phenylacetic acid [extracellular space] ⇌ H+ [cytosol] + Phenylacetic acid [cytosol]. PACt2r, no gene assigned.
- ATP [cytosol] + H2O [cytosol] + Phosphate [extracellular space] → ADP [cytosol] + H+ [cytosol] + 2 Phosphate [cytosol]. Phosphate transport via ABC system (EC 3.6.3.27), encoded by WP_013909330.1 or (WP_013909327.1 and WP_013909328.1 and WP_013909330.1 and WP_041430516.1).
- 3 Sodium [extracellular space] + Phosphate [extracellular space] → 3 Sodium [cytosol] + Phosphate [cytosol]. Phosphate transport in/out via three Na+ symporter, no gene assigned.
- H+ [extracellular space] + Sulfate [extracellular space] → H+ [cytosol] + Sulfate [cytosol]. Sulfate transport in via proton symport, no gene assigned.
- Sulfur [extracellular space] ⇌ Sulfur [cytosol]. Sulfur diffusion, spontaneous (no gene).
- H+ [extracellular space] + Thymine [extracellular space] ⇌ H+ [cytosol] + Thymine [cytosol]. Thymine transport inout via proton symport, no gene assigned.
- H+ [extracellular space] + Tetradecanoate (n-C14:0) [extracellular space] → H+ [cytosol] + Tetradecanoate (n-C14:0) [cytosol]. Tetradecanoate transport via proton symport, encoded by WP_013910041.1.
- H+ [periplasm] + Tetradecanoate (n-C14:0) [periplasm] → H+ [cytosol] + Tetradecanoate (n-C14:0) [cytosol]. Tetradecanoate transport via proton symport, no gene assigned.
- ATP [cytosol] + H2O [cytosol] + Zinc [extracellular space] → ADP [cytosol] + H+ [cytosol] + Phosphate [cytosol] + Zinc [cytosol]. Zinc transport via ABC system (EC 3.6.3.5), encoded by WP_013910069.1 and WP_013910070.1.

Genes: WP_013909112.1, WP_013909184.1, WP_013909235.1, WP_013909968.1, WP_013909969.1, WP_013910041.1, WP_013909636.1, WP_013910259.1, WP_013910069.1, WP_013910070.1, WP_013909330.1, WP_013909327.1, WP_013909328.1, WP_041430516.1

Subsystem: Transport